FMN biosynthesis in Nocardioides zhouii

Class: Cofactor biosynthesis. Proteins placed by automatic annotation (unreviewed entries).

Sub-pathway: FMN from riboflavin (ATP route)
Step 1 of 1: riboflavin kinase (EC 2.7.1.26); FAD synthase (EC 2.7.7.2). Genes: EUA94_06200 (A0A4V1RQH0)
  riboflavin + ATP = FMN + ADP + H(+) [RHEA:14357]
  FMN + ATP + H(+) = FAD + diphosphate [RHEA:17237]
